# Cutin, suberine and wax biosynthesis - Protaetiibacter intestinalis
KEGG pathway lyd00073
Organism: Protaetiibacter intestinalis (Prokaryotes > Bacteria > Actinomycetota > Protaetiibacter)
The steps and any description are KEGG's general ones. This genome's genes are matched to them by orthology.
Class: Metabolism > Lipid metabolism

## Reactions
  Long-chain acyl-CoA + Primary alcohol => Wax ester. Long-chain acyl-CoA + Long-chain alcohol <=> CoA + Wax ester (R13459, EC 2.3.1.75). Catalysed by wax synthase / diacylglycerol O-acyltransferase: D7I47_12120.
  Long-chain acyl-CoA => Long-chain alcohol. Long-chain acyl-CoA + 2 NADPH + 2 H+ <=> Long-chain alcohol + 2 NADP+ + CoA (R10104, EC 1.2.1.84). Catalysed by alcohol-forming fatty acyl-CoA reductase: D7I47_07200.
